Spermidine biosynthesis in Pontibacter oryzae

Class: Amine and polyamine biosynthesis. Proteins placed by automatic annotation (unreviewed entries).

Sub-pathway: spermidine from putrescine
Step 1 of 1: spermidine synthase (EC 2.5.1.16). Genes: speE (D1627_07880, A0A399SJ54)
  S-adenosyl 3-(methylsulfanyl)propylamine + putrescine = S-methyl-5'-thioadenosine + spermidine + H(+) [RHEA:12721]
